FAD biosynthesis in Acaryochloris thomasi RCC1774

Class: Cofactor biosynthesis. Proteins placed by automatic annotation (unreviewed entries).

Sub-pathway: FAD from FMN
Step 1 of 1: FAD synthase (EC 2.7.7.2); riboflavin kinase (EC 2.7.1.26). Genes: ribF_1 (C1752_00341, A0A2W1K119)
  FMN + ATP + H(+) = FAD + diphosphate [RHEA:17237]
  riboflavin + ATP = FMN + ADP + H(+) [RHEA:14357]
